Organism: Sphingomonas sabuli. Proteins placed by automatic annotation (unreviewed entries).

Member: D-alanine--D-alanine ligase (EC 6.3.2.4). Genes: ddl (H8M03_11065, A0A7G9L1N2)
  2 D-alanine + ATP = D-alanyl-D-alanine + ADP + phosphate + H(+) [RHEA:11224]
Member: UDP-N-acetylmuramate dehydrogenase (EC 1.3.1.98). Genes: murB (H8M03_11060, A0A7G9L1N1)
  UDP-N-acetyl-alpha-D-muramate + NADP(+) = UDP-N-acetyl-3-O-(1-carboxyvinyl)-alpha-D-glucosamine + NADPH + H(+) [RHEA:12248]
Member: glutamate racemase (EC 5.1.1.3). Genes: murI (H8M03_00510, A0A7G9L2P3)
  L-glutamate = D-glutamate [RHEA:12813]
Member: UDP-N-acetylmuramoyl-L-alanine--D-glutamate ligase (EC 6.3.2.9). Genes: murD (H8M03_11040, A0A7G9L1M7)
  UDP-N-acetyl-alpha-D-muramoyl-L-alanine + D-glutamate + ATP = UDP-N-acetyl-alpha-D-muramoyl-L-alanyl-D-glutamate + ADP + phosphate + H(+) [RHEA:16429]
Member: UDP-N-acetylglucosamine 1-carboxyvinyltransferase (EC 2.5.1.7). Genes: murA (H8M03_09160, A0A7G9L0N9)
  phosphoenolpyruvate + UDP-N-acetyl-alpha-D-glucosamine = UDP-N-acetyl-3-O-(1-carboxyvinyl)-alpha-D-glucosamine + phosphate [RHEA:18681]
Member: UDP-N-acetylmuramate--L-alanine ligase (EC 6.3.2.8). Genes: murC (H8M03_11055, A0A7G9L1N0)
  UDP-N-acetyl-alpha-D-muramate + L-alanine + ATP = UDP-N-acetyl-alpha-D-muramoyl-L-alanine + ADP + phosphate + H(+) [RHEA:23372]
Member: UDP-N-acetylmuramoyl-L-alanyl-D-glutamate--2,6-diaminopimelate ligase (EC 6.3.2.13). Genes: murE (H8M03_11025, A0A7G9L651)
  UDP-N-acetyl-alpha-D-muramoyl-L-alanyl-D-glutamate + meso-2,6-diaminopimelate + ATP = UDP-N-acetyl-alpha-D-muramoyl-L-alanyl-gamma-D-glutamyl-meso-2,6-diaminopimelate + ADP + phosphate + H(+) [RHEA:23676]
Member: peptidoglycan glycosyltransferase (EC 2.4.99.28). Genes: H8M03_08725 (A0A7G9L0G2), mtgA (H8M03_02450, A0A7G9L3N1), rodA (H8M03_02810, A0A7G9L3U4), H8M03_04630 (A0A7G9L4R8), H8M03_04960 (A0A7G9L4X6)
  [GlcNAc-(1->4)-Mur2Ac(oyl-L-Ala-gamma-D-Glu-L-Lys-D-Ala-D-Ala)](n)-di-trans,octa-cis-undecaprenyl diphosphate + beta-D-GlcNAc-(1->4)-Mur2Ac(oyl-L-Ala-gamma-D-Glu-L-Lys-D-Ala-D-Ala)-di-trans,octa-cis-undecaprenyl diphosphate = [GlcNAc-(1->4)-Mur2Ac(oyl-L-Ala-gamma-D-Glu-L-Lys-D-Ala-D-Ala)](n+1)-di-trans,octa-cis-undecaprenyl diphosphate + di-trans,octa-cis-undecaprenyl diphosphate + H(+) [RHEA:23708]
Member: UDP-N-acetylmuramoyl-tripeptide--D-alanyl-D-alanine ligase (EC 6.3.2.10). Genes: murF (H8M03_11030, A0A7G9L1M5)
  D-alanyl-D-alanine + UDP-N-acetyl-alpha-D-muramoyl-L-alanyl-gamma-D-glutamyl-meso-2,6-diaminopimelate + ATP = UDP-N-acetyl-alpha-D-muramoyl-L-alanyl-gamma-D-glutamyl-meso-2,6-diaminopimeloyl-D-alanyl-D-alanine + ADP + phosphate + H(+) [RHEA:28374]
Member: phospho-N-acetylmuramoyl-pentapeptide-transferase (EC 2.7.8.13). Genes: mraY (H8M03_11035, A0A7G9L1M6)
  UDP-N-acetyl-alpha-D-muramoyl-L-alanyl-gamma-D-glutamyl-meso-2,6-diaminopimeloyl-D-alanyl-D-alanine + di-trans,octa-cis-undecaprenyl phosphate = di-trans,octa-cis-undecaprenyl diphospho-N-acetyl-alpha-D-muramoyl-L-alanyl-D-glutamyl-meso-2,6-diaminopimeloyl-D-alanyl-D-alanine + UMP [RHEA:28386]
Member: undecaprenyldiphospho-muramoylpentapeptide beta-N-acetylglucosaminyltransferase (EC 2.4.1.227). Genes: murG (H8M03_11050, A0A7G9L1M9)
  di-trans,octa-cis-undecaprenyl diphospho-N-acetyl-alpha-D-muramoyl-L-alanyl-D-glutamyl-meso-2,6-diaminopimeloyl-D-alanyl-D-alanine + UDP-N-acetyl-alpha-D-glucosamine = di-trans,octa-cis-undecaprenyl diphospho-[N-acetyl-alpha-D-glucosaminyl-(1->4)]-N-acetyl-alpha-D-muramoyl-L-alanyl-D-glutamyl-meso-2,6-diaminopimeloyl-D-alanyl-D-alanine + UDP + H(+) [RHEA:31227]
Other members. Genes: H8M03_08240 (A0A7G9L073), H8M03_08375 (A0A7G9L099), H8M03_08825 (A0A7G9L0H9), H8M03_10400 (A0A7G9L1B5), H8M03_10900 (A0A7G9L1K2), H8M03_12105 (A0A7G9L268), murJ (H8M03_00595, A0A7G9L2Q6), H8M03_01945 (A0A7G9L3E7), H8M03_02275 (A0A7G9L3K3), H8M03_04340 (A0A7G9L4L4), H8M03_05195 (A0A7G9L520), H8M03_06050 (A0A7G9L5H6), H8M03_01940 (A0A7G9L5P9), H8M03_07160 (A0A7G9L5Y3)

Pathway: peptidoglycan biosynthesis (cell wall biogenesis) in Sphingomonas sabuli.
